Tetrahydrofolate biosynthesis in Marispirochaeta aestuarii

Class: Cofactor biosynthesis. Proteins placed by automatic annotation (unreviewed entries).

Other members. Genes: B4O97_11185 (A0A1Y1RYD2), B4O97_05850 (A0A1Y1S083)
